AMP biosynthesis via de novo pathway in Pulveribacter suum

Class: Purine metabolism. Proteins placed by automatic annotation (unreviewed entries).

Sub-pathway: AMP from IMP
Step 1 of 2: adenylosuccinate synthase (EC 6.3.4.4). Genes: purA (C7H73_06645, A0A2P1NPM3)
  IMP + L-aspartate + GTP = N(6)-(1,2-dicarboxyethyl)-AMP + GDP + phosphate + 2 H(+) [RHEA:15753]
Step 2 of 2: adenylosuccinate lyase (EC 4.3.2.2). Genes: C7H73_02860 (A0A2P1NI46)
  (2S)-2-[5-amino-1-(5-phospho-beta-D-ribosyl)imidazole-4-carboxamido]succinate = 5-amino-1-(5-phospho-beta-D-ribosyl)imidazole-4-carboxamide + fumarate [RHEA:23920]
  N(6)-(1,2-dicarboxyethyl)-AMP = fumarate + AMP [RHEA:16853]
